Pathway: Phenylalanine, tyrosine and tryptophan biosynthesis - Emticicia sp. 21SJ11W-3
KEGG pathway emz00400
Organism: Emticicia sp. 21SJ11W-3 (Prokaryotes > Bacteria > Bacteroidota > Emticicia)
The steps and any description are KEGG's general ones. This genome's genes are matched to them by orthology.
Class: Metabolism > Amino acid metabolism

Tryptophan biosynthesis, chorismate => tryptophan (module M00023, complete in this genome)
(1) Chorismate => Anthranilate. Chorismate + Ammonia <=> Anthranilate + Pyruvate + H2O (R00985, EC 4.1.3.27). Catalysed by anthranilate synthase component I: MB380_20750; anthranilate synthase component II: MB380_20755. Alternatively: Chorismate + L-Glutamine <=> Anthranilate + Pyruvate + L-Glutamate (R00986, EC 4.1.3.27). Catalysed by anthranilate synthase component I: MB380_20750; anthranilate synthase component II: MB380_20755.
(2) Anthranilate <=> N-(5-Phospho-D-ribosyl)anthranilate. N-(5-Phospho-D-ribosyl)anthranilate + Diphosphate <=> Anthranilate + 5-Phospho-alpha-D-ribose 1-diphosphate (R01073, EC 2.4.2.18). Catalysed by anthranilate phosphoribosyltransferase: trpD (MB380_20760).
(3) N-(5-Phospho-D-ribosyl)anthranilate <=> 1-(2-Carboxyphenylamino)-1-deoxy-D-ribulose 5-phosphate (R03509, EC 5.3.1.24). Catalysed by phosphoribosylanthranilate isomerase: MB380_07590, MB380_09105, MB380_20770.
(4) 1-(2-Carboxyphenylamino)-1-deoxy-D-ribulose 5-phosphate <=> Indoleglycerol phosphate. 1-(2-Carboxyphenylamino)-1-deoxy-D-ribulose 5-phosphate <=> Indoleglycerol phosphate + CO2 + H2O (R03508, EC 4.1.1.48). Catalysed by indole-3-glycerol phosphate synthase: trpC (MB380_20765).
(5) Indoleglycerol phosphate <=> L-Tryptophan. L-Serine + Indoleglycerol phosphate <=> L-Tryptophan + D-Glyceraldehyde 3-phosphate + H2O (R02722, EC 4.2.1.20). Catalysed by tryptophan synthase alpha chain: trpA (MB380_20795); tryptophan synthase beta chain: trpB (MB380_20785).

Shikimate pathway, phosphoenolpyruvate + erythrose-4P => chorismate (module M00022, partly present)
(1) Phosphoenolpyruvate + D-Erythrose 4-phosphate => 2-Dehydro-3-deoxy-D-arabino-heptonate 7-phosphate. Reaction R01826. No gene is listed for this step.
(2) 2-Dehydro-3-deoxy-D-arabino-heptonate 7-phosphate => 3-Dehydroquinate. 2-Dehydro-3-deoxy-D-arabino-heptonate 7-phosphate <=> 3-Dehydroquinate + Orthophosphate (R03083, EC 4.2.3.4). Catalysed by 3-dehydroquinate synthase: MB380_01810, aroB (MB380_17770).
(3) 3-Dehydroquinate <=> 3-Dehydroshikimate. 3-Dehydroquinate <=> 3-Dehydroshikimate + H2O (R03084, EC 4.2.1.10). Catalysed by 3-dehydroquinate dehydratase II: aroQ (MB380_16525).
(4) 3-Dehydroshikimate <=> Shikimate. Reaction R02413. No gene is listed for this step.
(5) Shikimate => Shikimate 3-phosphate. ATP + Shikimate <=> ADP + Shikimate 3-phosphate (R02412, EC 2.7.1.71). Catalysed by shikimate kinase: MB380_08825.
(6) Shikimate 3-phosphate <=> 5-O-(1-Carboxyvinyl)-3-phosphoshikimate. Phosphoenolpyruvate + Shikimate 3-phosphate <=> Orthophosphate + 5-O-(1-Carboxyvinyl)-3-phosphoshikimate (R03460, EC 2.5.1.19). Catalysed by 3-phosphoshikimate 1-carboxyvinyltransferase: MB380_08860.
(7) 5-O-(1-Carboxyvinyl)-3-phosphoshikimate => Chorismate. 5-O-(1-Carboxyvinyl)-3-phosphoshikimate <=> Chorismate + Orthophosphate (R01714, EC 4.2.3.5). Catalysed by chorismate synthase: aroC (MB380_14505).

Phenylalanine biosynthesis, chorismate => phenylpyruvate => phenylalanine (module M00024, partly present)
(1) Chorismate <=> Prephenate (R01715, EC 5.4.99.5). Catalysed by chorismate mutase: MB380_11590; chorismate mutase / prephenate dehydratase: pheA (MB380_10100).
(2) Prephenate => Phenylpyruvate. Prephenate <=> Phenylpyruvate + H2O + CO2 (R01373, EC 4.2.1.51). Catalysed by chorismate mutase / prephenate dehydratase: pheA.
(3) Phenylpyruvate <=> L-Phenylalanine. L-Phenylalanine + 2-Oxoglutarate <=> Phenylpyruvate + L-Glutamate (R00694, EC 2.6.1.1, 2.6.1.9). Catalysed by aspartate aminotransferase: MB380_00020; histidinol-phosphate aminotransferase: hisC (MB380_03345), MB380_10585.

Tyrosine biosynthesis, chorismate => HPP => tyrosine (module M00025, partly present)
(1) Chorismate <=> Prephenate. Reaction R01715 (MB380_11590, pheA), as in step 1 of module M00024.
(2) Prephenate <=> 3-(4-Hydroxyphenyl)pyruvate. Prephenate + NADP+ <=> 3-(4-Hydroxyphenyl)pyruvate + CO2 + NADPH + H+ (R01730, EC 1.3.1.13). Catalysed by prephenate dehydrogenase (NADP+): MB380_09485.
(3) 3-(4-Hydroxyphenyl)pyruvate <=> L-Tyrosine. L-Tyrosine + 2-Oxoglutarate <=> 3-(4-Hydroxyphenyl)pyruvate + L-Glutamate (R00734, EC 2.6.1.1, 2.6.1.9). Catalysed by aspartate aminotransferase: MB380_00020; histidinol-phosphate aminotransferase: hisC, MB380_10585.

Further reactions
- L-Arogenate => L-Phenylalanine. L-Arogenate <=> L-Phenylalanine + H2O + CO2 (R00691, EC 4.2.1.51). Catalysed by chorismate mutase / prephenate dehydratase: pheA.
- Indoleglycerol phosphate <=> Indole. Indoleglycerol phosphate <=> Indole + D-Glyceraldehyde 3-phosphate (R02340, EC 4.2.1.20). Catalysed by tryptophan synthase alpha chain: trpA; tryptophan synthase beta chain: trpB.
- Indole => L-Tryptophan. L-Serine + Indole <=> L-Tryptophan + H2O (R00674, EC 4.2.1.20). Catalysed by tryptophan synthase alpha chain: trpA; tryptophan synthase beta chain: trpB.
- L-Phenylalanine => L-Tyrosine. Tetrahydrobiopterin + L-Phenylalanine + Oxygen <=> Dihydrobiopterin + L-Tyrosine + H2O (R01795, EC 1.14.16.1). Catalysed by phenylalanine-4-hydroxylase: phhA (MB380_08430).

Modules complete in this genome
- Tryptophan biosynthesis, chorismate => tryptophan (M00023)
